MapMan bin: RNA processing > pre-mRNA splicing > U2-type-intron-specific major spliceosome > U5 small nuclear ribonucleoprotein particle (snRNP) > protein factor (PRPF8/SUS2)
Species: Digitaria exilis
Database: MapMan bin assignment (PLAZA 5.0)
Identifier: 16.2.1.4.4
Parent bin: RNA processing > pre-mRNA splicing > U2-type-intron-specific major spliceosome > U5 small nuclear ribonucleoprotein particle (snRNP)

Genes assigned to this bin (2):
- Dexi4A01G0005040
- Dexi4B01G0005870
